Cell wall organisation > hemicellulose > mixed-linked glucan > D-glucan synthase (CSLF)
Zea mays, MapMan bin assignment (PLAZA 5.0)

Identifier: 21.2.4.1
Parent bin: Cell wall organisation > hemicellulose > mixed-linked glucan

Genes assigned to this bin (5):
LOC100281536, LOC100501754, LOC103633280, LOC103641257, LOC103649256
